Organism: Brassica napus
Source: MapMan bin assignment (PLAZA 5.0)

Genes assigned to this bin (2):
- A05p39870
- C05p58910

MapMan bin: Protein homeostasis > protein quality control > ER Quality Control (ERQC) machinery > BiP chaperone system > co-chaperone (ERdj3a)
Identifier: 19.1.1.2.2
Parent bin: Protein homeostasis > protein quality control > ER Quality Control (ERQC) machinery > BiP chaperone system
